Coenzyme metabolism > iron-sulfur cluster assembly machinery > cytosolic CIA system > transfer phase > assembly factor (MMS19)
Beta vulgaris subsp. vulgaris, MapMan bin assignment (MapMan store resource 534)

Identifier: 7.11.3.2.3
Parent bin: Coenzyme metabolism > iron-sulfur cluster assembly machinery > cytosolic CIA system > transfer phase

Genes assigned to this bin (1):
- bv9_224750_tkfz
